Wybutosine-tRNA(Phe) biosynthesis in Cryoendolithus antarcticus

Class: tRNA modification. Proteins placed by automatic annotation (unreviewed entries).

Member: tRNA 4-demethylwyosine synthase (AdoMet-dependent) (EC 4.1.3.44). Genes: B0A48_09815 (A0A1V8T3H7), B0A48_05112 (A0A1V8TEA2)
  N(1)-methylguanosine(37) in tRNA(Phe) + pyruvate + S-adenosyl-L-methionine = 4-demethylwyosine(37) in tRNA(Phe) + 5'-deoxyadenosine + L-methionine + CO2 + H2O [RHEA:36347]
Member: tRNA(Phe) (4-demethylwyosine(37)-C(7)) aminocarboxypropyltransferase (EC 2.5.1.114). Genes: B0A48_04942 (A0A1V8TDT2)
  4-demethylwyosine(37) in tRNA(Phe) + S-adenosyl-L-methionine = 4-demethyl-7-[(3S)-3-amino-3-carboxypropyl]wyosine(37) in tRNA(Phe) + S-methyl-5'-thioadenosine + H(+) [RHEA:36355]
Member: tRNA(Phe) [7-(3-amino-3-carboxypropyl)wyosine(37)-O]-methyltransferase (EC 2.1.1.290); tRNA(Phe) {7-[3-amino-3-(methoxycarbonyl)propyl]wyosine(37)-N}-methoxycarbonyltransferase (EC 2.3.1.231). Genes: B0A48_04991 (A0A1V8TDY5)
  7-[(3S)-3-amino-3-carboxypropyl]wyosine(37) in tRNA(Phe) + S-adenosyl-L-methionine = 7-[(3S)-(3-amino-3-methoxycarbonyl)propyl]wyosine(37) in tRNA(Phe) + S-adenosyl-L-homocysteine [RHEA:36903]
  7-[(3S)-(3-amino-3-methoxycarbonyl)propyl]wyosine(37) in tRNA(Phe) + S-adenosyl-L-methionine + CO2 = wybutosine(37) in tRNA(Phe) + S-adenosyl-L-homocysteine + 2 H(+) [RHEA:37119]
Member: tRNA(Phe) {7-[3-amino-3-(methoxycarbonyl)propyl]wyosine(37)-N}-methoxycarbonyltransferase (EC 2.3.1.231); tRNA(Phe) [7-(3-amino-3-carboxypropyl)wyosine(37)-O]-methyltransferase (EC 2.1.1.290). Genes: B0A48_09727 (A0A1V8T2J0)
  7-[(3S)-(3-amino-3-methoxycarbonyl)propyl]wyosine(37) in tRNA(Phe) + S-adenosyl-L-methionine + CO2 = wybutosine(37) in tRNA(Phe) + S-adenosyl-L-homocysteine + 2 H(+) [RHEA:37119]
  7-[(3S)-3-amino-3-carboxypropyl]wyosine(37) in tRNA(Phe) + S-adenosyl-L-methionine = 7-[(3S)-(3-amino-3-methoxycarbonyl)propyl]wyosine(37) in tRNA(Phe) + S-adenosyl-L-homocysteine [RHEA:36903]
